Pathway: Aminoacyl-tRNA biosynthesis - Megasphaera stantonii
KEGG pathway meg00970
Organism: Megasphaera stantonii (Prokaryotes > Bacteria > other Bacillota > Megasphaera)
Projected from a reference pathway through KEGG orthologs, so not all of it need apply to this organism.
Class: Genetic Information Processing > Translation

[Reactions]
- L-Tyrosine => L-Tyrosyl-tRNA(Tyr). ATP + L-Tyrosine + tRNA(Tyr) <=> AMP + Diphosphate + L-Tyrosyl-tRNA(Tyr) (R02918, EC 6.1.1.1). Catalysed by tyrosyl-tRNA synthetase: DKB62_03965.
- L-Alanine => L-Alanyl-tRNA. ATP + L-Alanine + tRNA(Ala) <=> AMP + Diphosphate + L-Alanyl-tRNA (R03038, EC 6.1.1.7). Catalysed by alanyl-tRNA synthetase: DKB62_02350.
- L-Arginine => L-Arginyl-tRNA(Arg). ATP + L-Arginine + tRNA(Arg) <=> AMP + Diphosphate + L-Arginyl-tRNA(Arg) (R03646, EC 6.1.1.19). Catalysed by arginyl-tRNA synthetase: DKB62_09370.
- L-Asparaginyl-tRNA(Asn) => L-Aspartyl-tRNA(Asn). L-Asparaginyl-tRNA(Asn) + L-Glutamate + Orthophosphate + ADP <=> L-Aspartyl-tRNA(Asn) + L-Glutamine + ATP + H2O (R04212, EC 6.3.5.6). Catalysed by aspartyl-tRNA(Asn)/glutamyl-tRNA(Gln) amidotransferase subunit A: gatA (DKB62_12280); aspartyl-tRNA(Asn)/glutamyl-tRNA(Gln) amidotransferase subunit B: DKB62_12285; aspartyl-tRNA(Asn)/glutamyl-tRNA(Gln) amidotransferase subunit C: DKB62_12275.
- L-Cysteine => L-Cysteinyl-tRNA(Cys). ATP + L-Cysteine + tRNA(Cys) <=> AMP + Diphosphate + L-Cysteinyl-tRNA(Cys) (R03650, EC 6.1.1.16). Catalysed by cysteinyl-tRNA synthetase: DKB62_10685.
- L-Glutamate => L-Glutamyl-tRNA(Gln). ATP + L-Glutamate + tRNA(Gln) <=> AMP + Diphosphate + L-Glutamyl-tRNA(Gln) (R03651, EC 6.1.1.24). Catalysed by nondiscriminating glutamyl-tRNA synthetase: DKB62_10680.
- L-Glutamine => Glutaminyl-tRNA. ATP + L-Glutamine + tRNA(Gln) <=> AMP + Diphosphate + Glutaminyl-tRNA (R03652, EC 6.1.1.18). Catalysed by glutaminyl-tRNA synthetase: DKB62_00655.
- Glutaminyl-tRNA => L-Glutamyl-tRNA(Gln). Glutaminyl-tRNA + L-Glutamate + Orthophosphate + ADP <=> L-Glutamyl-tRNA(Gln) + L-Glutamine + ATP + H2O (R03905, EC 6.3.5.7). Catalysed by aspartyl-tRNA(Asn)/glutamyl-tRNA(Gln) amidotransferase subunit A: gatA; aspartyl-tRNA(Asn)/glutamyl-tRNA(Gln) amidotransferase subunit B: DKB62_12285; aspartyl-tRNA(Asn)/glutamyl-tRNA(Gln) amidotransferase subunit C: DKB62_12275.
- Glycine => Glycyl-tRNA(Gly). ATP + Glycine + tRNA(Gly) <=> AMP + Diphosphate + Glycyl-tRNA(Gly) (R03654, EC 6.1.1.14). Catalysed by glycyl-tRNA synthetase alpha chain: glyQ (DKB62_00940); glycyl-tRNA synthetase beta chain: DKB62_00935.
- L-Histidine => L-Histidyl-tRNA(His). ATP + L-Histidine + tRNA(His) <=> AMP + Diphosphate + L-Histidyl-tRNA(His) (R03655, EC 6.1.1.21). Catalysed by histidyl-tRNA synthetase: DKB62_02605.
- L-Isoleucine => L-Isoleucyl-tRNA(Ile). ATP + L-Isoleucine + tRNA(Ile) <=> AMP + Diphosphate + L-Isoleucyl-tRNA(Ile) (R03656, EC 6.1.1.5). Catalysed by isoleucyl-tRNA synthetase: DKB62_03055.
- L-Leucine => L-Leucyl-tRNA. ATP + L-Leucine + tRNA(Leu) <=> AMP + Diphosphate + L-Leucyl-tRNA (R03657, EC 6.1.1.4). Catalysed by leucyl-tRNA synthetase: DKB62_11415.
- L-Lysine => L-Lysyl-tRNA. ATP + L-Lysine + tRNA(Lys) <=> AMP + Diphosphate + L-Lysyl-tRNA (R03658, EC 6.1.1.6). Catalysed by lysyl-tRNA synthetase, class II: lysS (DKB62_09495).
- L-Methionine => L-Methionyl-tRNA. ATP + L-Methionine + tRNA(Met) <=> AMP + Diphosphate + L-Methionyl-tRNA (R03659, EC 6.1.1.10). Catalysed by methionyl-tRNA synthetase: DKB62_07285.
- L-Methionyl-tRNA + 10-Formyltetrahydrofolate <=> Tetrahydrofolate + N-Formylmethionyl-tRNA (R03940, EC 2.1.2.9). Catalysed by methionyl-tRNA formyltransferase: DKB62_00390.
- L-Phenylalanine => L-Phenylalanyl-tRNA(Phe). ATP + L-Phenylalanine + tRNA(Phe) <=> AMP + Diphosphate + L-Phenylalanyl-tRNA(Phe) (R03660, EC 6.1.1.20). Catalysed by phenylalanyl-tRNA synthetase alpha chain: DKB62_02405; phenylalanyl-tRNA synthetase beta chain: DKB62_02400.
- L-Proline => L-Prolyl-tRNA(Pro). ATP + L-Proline + tRNA(Pro) <=> AMP + Diphosphate + L-Prolyl-tRNA(Pro) (R03661, EC 6.1.1.15). Catalysed by prolyl-tRNA synthetase: DKB62_00530.
- L-Serine => L-Seryl-tRNA(Ser). ATP + L-Serine + tRNA(Ser) <=> AMP + Diphosphate + L-Seryl-tRNA(Ser) (R03662, EC 6.1.1.11). Catalysed by seryl-tRNA synthetase: DKB62_08700.
- L-Threonine => L-Threonyl-tRNA(Thr). ATP + L-Threonine + tRNA(Thr) <=> AMP + Diphosphate + L-Threonyl-tRNA(Thr) (R03663, EC 6.1.1.3). Catalysed by threonyl-tRNA synthetase: DKB62_11440.
- L-Tryptophan => L-Tryptophanyl-tRNA(Trp). ATP + L-Tryptophan + tRNA(Trp) <=> AMP + Diphosphate + L-Tryptophanyl-tRNA(Trp) (R03664, EC 6.1.1.2). Catalysed by tryptophanyl-tRNA synthetase: trpS (DKB62_03045).
- L-Valine => L-Valyl-tRNA(Val). ATP + L-Valine + tRNA(Val) <=> AMP + Diphosphate + L-Valyl-tRNA(Val) (R03665, EC 6.1.1.9). Catalysed by valyl-tRNA synthetase: DKB62_08970.
- L-Aspartate => L-Aspartyl-tRNA(Asp). tRNA(Asp) + L-Aspartate + ATP <=> L-Aspartyl-tRNA(Asp) + Diphosphate + AMP (R05577, EC 6.1.1.12). Catalysed by aspartyl-tRNA synthetase: DKB62_02600.
- L-Glutamate => L-Glutamyl-tRNA(Glu). tRNA(Glu) + L-Glutamate + ATP <=> L-Glutamyl-tRNA(Glu) + Diphosphate + AMP (R05578, EC 6.1.1.17, 6.1.1.24). Catalysed by glutamyl-tRNA synthetase: gluQ (DKB62_02520); nondiscriminating glutamyl-tRNA synthetase: DKB62_10680.
- L-Serine => L-Seryl-tRNA(Sec). ATP + L-Serine + tRNA(Sec) <=> AMP + Diphosphate + L-Seryl-tRNA(Sec) (R08218, EC 6.1.1.11). Catalysed by seryl-tRNA synthetase: DKB62_08700.
- L-Seryl-tRNA(Sec) => L-Selenocysteinyl-tRNA(Sec). L-Seryl-tRNA(Sec) + Selenophosphoric acid <=> L-Selenocysteinyl-tRNA(Sec) + Orthophosphate (R08219, EC 2.9.1.1). Catalysed by L-seryl-tRNA(Ser) seleniumtransferase: DKB62_05855.

[Other genes on the map]
- DKB62_04735: tRNA-Ala [K14218]
- DKB62_00170: tRNA-Ala [K14218]
- DKB62_05065: tRNA-Ala [K14218]
- DKB62_10925: tRNA-Ala [K14218]
- DKB62_11705: tRNA-Arg [K14219]
- DKB62_05700: tRNA-Arg [K14219]
- DKB62_03245: tRNA-Arg [K14219]
- DKB62_10255: tRNA-Arg [K14219]
- DKB62_00115: tRNA-Arg [K14219]
- DKB62_03190: tRNA-Asn [K14220]
- DKB62_05925: tRNA-Asn [K14220]
- DKB62_04910: tRNA-Asp [K14221]
- DKB62_08825: tRNA-Asp [K14221]
- DKB62_08840: tRNA-Cys [K14222]
- DKB62_09305: tRNA-Gln [K14223]
- DKB62_05920: tRNA-Gln [K14223]
- DKB62_03185: tRNA-Glu [K14224]
- DKB62_05910: tRNA-Glu [K14224]
- DKB62_05930: tRNA-Gly [K14225]
- DKB62_04015: tRNA-Gly [K14225]
- DKB62_00120: tRNA-Gly [K14225]
- DKB62_08835: tRNA-Gly [K14225]
- DKB62_09300: tRNA-His [K14226]
- DKB62_04740: tRNA-Ile [K14227]
- DKB62_10375: tRNA-Ile [K14227]
- DKB62_10380: tRNA-Ile [K14227]
- DKB62_08845: tRNA-Leu [K14228]
- DKB62_01885: tRNA-Leu [K14228]
- DKB62_04900: tRNA-Leu [K14228]
- DKB62_08460: tRNA-Leu [K14228]
- DKB62_10780: tRNA-Leu [K14228]
- DKB62_10495: tRNA-Lys [K14229]
- DKB62_05915: tRNA-Lys [K14229]
- DKB62_09310: tRNA-Lys [K14229]
- DKB62_01520: tRNA-Met [K14230]
- DKB62_04290: tRNA-Met [K14230]
- DKB62_04300: tRNA-Met [K14230]
- DKB62_04905: tRNA-Phe [K14231]
- DKB62_08830: tRNA-Phe [K14231]
- DKB62_03325: tRNA-Pro [K14232]
- DKB62_09270: tRNA-Pro [K14232]
- DKB62_00125: tRNA-Pro [K14232]
- DKB62_08185: tRNA-Ser [K14233]
- DKB62_03745: tRNA-Ser [K14233]
- DKB62_03320: tRNA-Ser [K14233]
- DKB62_12375: tRNA-Ser [K14233]
- DKB62_04310: tRNA-Thr [K14234]
- DKB62_07745: tRNA-Thr [K14234]
- DKB62_04295: tRNA-Thr [K14234]
- DKB62_03250: tRNA-Trp [K14235]
- DKB62_04305: tRNA-Tyr [K14236]
- DKB62_03180: tRNA-Val [K14237]
- DKB62_05905: tRNA-Val [K14237]
- DKB62_03060: tRNA-Val [K14237]
